Organism: Micromonas commoda
Source: MapMan bin assignment (PLAZA 5.0)

Genes assigned to this bin (5):
MCO13G257, MCO05G716, MCO03G398, MCO03G580, MCO15G624

MapMan bin: Solute transport > carrier-mediated transport > CDF superfamily > CaCA family > cation:calcium cation exchanger (CCX)
Identifier: 24.2.9.1.2
Parent bin: Solute transport > carrier-mediated transport > CDF superfamily > CaCA family
